# LOC103828496 targets

Organism: Brassica rapa
Source: PlantRegMap

Genes with the motif in their promoter (618):
LOC103853032, LOC103853124, LOC103868042, LOC103868187, LOC103867900, LOC103851820, LOC103851963, LOC103852204, LOC103852407, LOC103852537, LOC103844693, LOC103832530, LOC103868530, LOC103850438, LOC103861124, LOC103830394, LOC103865529, LOC103870478, LOC103848788, LOC103844637, LOC103854931, LOC103852532, LOC103828139, LOC103834089, LOC103834447,
LOC103850219, LOC103861749, LOC103853570, LOC103833246, LOC103830779, LOC103870038, LOC103848364, LOC103839348, LOC103838301, LOC103871721, LOC103850217, LOC103838148, LOC103838478, LOC103846677, LOC103858703, LOC103870619, LOC103837881, LOC103843350, LOC103838580, LOC103871924, LOC103854750, LOC103871488, LOC103842194, LOC103857200, LOC103843809,
LOC103852257, LOC103849038, LOC103853834, LOC103867002, LOC103864724, LOC103839651, LOC103874375, LOC103874717, LOC103840066, LOC103836497, LOC103838819, LOC103833693, LOC103862734, LOC103873019, LOC103856177, LOC103864926, LOC103864868, LOC103833266, LOC103863305, LOC103863744, LOC103874992, LOC103872524, LOC103861542, LOC103849315, LOC103861404,
LOC103871644, LOC103866462, LOC103833273, LOC103869756, LOC103858853, LOC103856152, LOC103866753, LOC103831703, LOC103871370, LOC103842615, LOC103839549, LOC103832267, LOC103872201, LOC103863859, LOC103828149, LOC103865941, LOC103844694, LOC103867830, LOC103849422, TRNAR-ACG, LOC103853579, LOC103858568, LOC103843367, LOC103845960, LOC103847029,
LOC103846499, LOC103846203, LOC103839665, LOC103838018, LOC103860538, LOC103842575, LOC103853474, LOC103833803, LOC103868340, LOC103851066, LOC103830352, LOC103839263, LOC103852784, LOC103828923, LOC103847612, LOC103867331, LOC103850500, LOC103851253, LOC103846780, LOC103867734, LOC103832819, LOC103843097, LOC103836151, LOC103857788, LOC103873389,
LOC103832051, LOC103845470, LOC103841034, LOC103874439, LOC103871966, LOC103834661, LOC103830708, LOC103851347, LOC103853578, LOC103844228, LOC103827941, LOC103858504, LOC103872622, LOC103844681, LOC103851169, LOC103845508, LOC103835869, LOC103836797, LOC103832770, LOC103827835, LOC103861347, LOC103853936, LOC103854267, LOC103874769, LOC103828468,
LOC103867283, LOC103847281, LOC103846305, LOC103861689, LOC103865090, LOC103851933, LOC103873710, LOC103838700, LOC103863291, LOC103834637, LOC103856737, LOC103839989, LOC103831677, LOC103843219, LOC103875069, LOC103856764, LOC103827757, LOC103832635, LOC103868489, LOC103833166, LOC103833745, LOC103873061, LOC103846325, LOC103858996, LOC103841105,
LOC103827834, LOC103870836, LOC103875425, LOC103835272, LOC103835144, LOC103858279, LOC103869285, LOC103849668, LOC103862825, LOC103858995, LOC103847005, LOC103871228, LOC103858355, LOC103867884, LOC103837839, LOC103857196, LOC103834639, LOC103828220, LOC103853241, LOC103852898, LOC103846402, LOC103871068, LOC103836172, LOC103827727, LOC103853503,
TRNAF-GAA, LOC103840436, LOC103852275, LOC103847531, LOC103864339, LOC103841889, LOC103848941, LOC103872237, LOC103853591, LOC103862571, LOC103874526, LOC103837764, LOC103863059, LOC103854201, LOC103844419, LOC103862781, LOC103862387, LOC103849345, LOC103855836, LOC103842917, LOC103847650, LOC103853631, LOC103852978, LOC103857085, LOC103832805,
LOC103847018, LOC103872707, LOC103829109, LOC103860704, LOC103854186, LOC103830564, LOC103844675, LOC103869363, LOC103841702, LOC103849461, LOC103836815, LOC103828519, LOC103850290, LOC103838435, LOC103833106, LOC103835309, LOC103843751, LOC103855077, LOC103866165, LOC103869260, LOC103847809, LOC103855408, LOC103842277, LOC103854923, LOC103828461,
LOC103830705, LOC103855108, LOC103831901, LOC103851692, LOC103851934, LOC103828741, LOC103851515, LOC103845668, LOC103849360, LOC103870719, LOC103856503, LOC103862746, LOC103869900, LOC103866206, LOC103849691, LOC103832081, LOC103865864, LOC103873162, LOC103857647, LOC103834022, LOC103831759, TRNAA-AGC, LOC103862186, LOC103864889, LOC103846935,
LOC103846633, LOC103829578, LOC103849630, LOC103840067, LOC103855164, LOC103849230, LOC103837890, LOC103853112, LOC103828221, LOC103858586, LOC103835199, LOC103838984, LOC103874571, LOC103871224, LOC103841500, LOC103854401, LOC103838146, LOC103870611, LOC103862786, LOC103827882, LOC103853891, LOC103866289, LOC103849698, LOC103833896, LOC103842967,
LOC103850066, LOC103830560, LOC103841483, LOC103847380, LOC103835646, LOC103852416, LOC103857201, LOC103852044, LOC103871792, LOC103836471, LOC103855407, LOC103847610, LOC103847251, LOC103857190, LOC103869715, LOC103827734, LOC103859089, LOC103836942, LOC103870361, LOC103872571, LOC103839604, LOC103856637, LOC103831056, LOC103860495, LOC103863946,
LOC103838147, LOC103828222, LOC103827774, LOC103833305, LOC103855650, LOC103847418, LOC103863755, LOC103854654, TRNAA-UGC, LOC103857689, TRNAK-UUU, LOC103872154, LOC103836796, TRNAS-AGA, LOC103828421, LOC103839723, LOC103839455, LOC103850244, LOC103850498, LOC103866149, LOC103837494, LOC103838288, LOC103855808, LOC103843548, LOC103850497,
LOC103834803, LOC103844358, LOC103849710, LOC103863114, LOC103854929, LOC103838212, LOC103860242, LOC103865227, LOC103838336, LOC103829642, LOC103836284, LOC103854476, LOC103867586, LOC103836470, TRNAI-AAU, TRNAL-UAG, LOC103845457, LOC103869441, LOC103845788, LOC103828084, LOC103855627, LOC103829298, LOC103864840, LOC103868697, LOC103873317,
LOC103842514, LOC103846976, LOC103848337, LOC103847968, LOC103843844, LOC103839788, LOC103869289, LOC103828156, LOC103869291, LOC103856411, LOC103839876, LOC103842488, LOC103868646, LOC103873358, LOC103831068, LOC103869233, LOC103846412, LOC103840963, LOC103838930, LOC103842887, LOC103863341, LOC103861824, LOC103852531, LOC103834999, LOC103836578,
LOC103854553, LOC103847495, LOC103832865, LOC103860045, LOC103875224, LOC103854145, LOC103837107, LOC103831311, LOC103873987, LOC103847467, LOC103867628, LOC103863830, LOC103863685, LOC103847749, LOC103853725, LOC103864626, LOC103867470, LOC103856736, LOC103836730, LOC103862008, LOC103871468, TRNAL-CAA, LOC103851813, LOC103861069, LOC103867220,
LOC103867800, LOC103851044, LOC103848027, LOC103875388, LOC103843302, LOC103829180, LOC103842307, LOC103874962, LOC103867522, LOC103849709, LOC103846326, LOC103844580, LOC103846912, LOC103860547, LOC103830503, LOC103862694, LOC103835326, LOC103869651, LOC103866793, LOC103851168, LOC103861055, LOC103871339, LOC103854096, LOC103872865, LOC103860669,
LOC103837091, LOC103867045, LOC103842051, LOC103839071, LOC103867839, LOC103850584, LOC103862764, LOC103872377, LOC103833167, LOC103836502, LOC103865291, LOC103836825, LOC103834055, LOC103867176, LOC103868798, LOC103836925, LOC103827545, LOC103849346, LOC103867469, LOC103849961, LOC103836437, LOC103836834, LOC103845419, LOC103842810, LOC103854290,
LOC103859108, LOC103850365, LOC103863093, LOC103843053, LOC103865902, LOC103848856, LOC103834034, LOC103865567, LOC103829050, LOC103847379, LOC103855241, LOC103836441, LOC103856502, LOC103870990, LOC103870213, LOC103837145, LOC103866838, LOC103854912, LOC103860710, LOC103854892, LOC103871335, LOC103841200, LOC103844844, LOC103869048, LOC103871752,
LOC103848074, TRNAV-CAC, LOC103855518, LOC103834338, LOC103830314, TRNAY-GUA, LOC103850240, LOC103855084, LOC103841347, LOC103829048, LOC103867285, LOC103851380, LOC103860013, LOC103836851, LOC103857167, LOC103867521, LOC103851758, LOC103872250, LOC103854551, LOC103863612, LOC103841132, LOC103838178, LOC103836842, LOC103874333, LOC103833203,
LOC103859706, LOC103855421, LOC103856454, LOC103845777, LOC103837493, LOC103830573, LOC103839358, LOC103868537, LOC103870036, LOC103847294, LOC103836894, LOC103830754, LOC103853681, LOC103844413, LOC103843371, LOC103848151, LOC103874881, LOC103871973, LOC103830822, LOC103828385, LOC103834292, LOC103847185, LOC103863297, LOC103858601, LOC103867243,
LOC103842107, LOC103848553, LOC103828303, LOC103867377, LOC103874045, LOC103827598, LOC103859012, LOC103837615, LOC103875271, LOC103856992, LOC103867510, LOC103853077, LOC103833764, LOC103842339, LOC103873678, LOC103854250, LOC103828511, LOC103861585, LOC103871806, LOC103837354, LOC103871970, LOC103850983, LOC103843217, LOC103869329, LOC103854920,
LOC103860697, LOC103855899, LOC103866592, LOC103864061, LOC103854560, LOC103870039, LOC103872033, LOC103852290, LOC103869714, LOC103851943, LOC103842046, LOC103849699, LOC103833115, LOC103839543, LOC103844721, LOC103857439, LOC103872849, LOC103846500, LOC103869296, LOC103846077, LOC103875064, LOC103847463, LOC103829004, LOC103868059, LOC103847834,
LOC103835278, LOC103856892, LOC103860791, LOC103872752, LOC103842272, LOC103833856, LOC103839628, LOC103828868, LOC103864669, LOC103847780, LOC103837055, LOC103842199, TRNAK-CUU, LOC103845149, LOC103840384, LOC103862780, LOC103858681, TRNAR-CCU
